Pentose phosphate pathway in Cutibacterium porci

Class: Carbohydrate degradation. Proteins placed by automatic annotation (unreviewed entries).

Sub-pathway: D-ribulose 5-phosphate from D-glucose 6-phosphate (oxidative stage)
Step 1 of 3: glucose-6-phosphate dehydrogenase (NADP(+)) (EC 1.1.1.49); glucose-6-phosphate dehydrogenase [NAD(P)(+)] (EC 1.1.1.363). Genes: zwf (FYJ43_11150, A0A7K0J9B9)
  D-glucose 6-phosphate + NADP(+) = 6-phospho-D-glucono-1,5-lactone + NADPH + H(+) [RHEA:15841]
Step 2 of 3: 6-phosphogluconolactonase (EC 3.1.1.31). Genes: pgl (FYJ43_11160, A0A7K0J9B5)
  6-phospho-D-glucono-1,5-lactone + H2O = 6-phospho-D-gluconate + H(+) [RHEA:12556]
Step 3 of 3: phosphogluconate dehydrogenase (NADP(+)-dependent, decarboxylating) (EC 1.1.1.44). Genes: gndA (FYJ43_11330, A0A7K0J9E1)
  6-phospho-D-gluconate + NADP(+) = D-ribulose 5-phosphate + CO2 + NADPH [RHEA:10116]
